Organism: Pseudacidovorax intermedius. Proteins placed by automatic annotation (unreviewed entries).

Sub-pathway: phosphatidylglycerol from CDP-diacylglycerol
Step 2 of 2: phosphatidylglycerophosphatase (EC 3.1.3.27). Genes: NS331_23455 (A0A147GLS3), DFR41_101345 (A0A370FQF0)
  a 1,2-diacyl-sn-glycero-3-phospho-(1'-sn-glycero-3'-phosphate) + H2O = a 1,2-diacyl-sn-glycero-3-phospho-(1'-sn-glycerol) + phosphate [RHEA:33751]

Pathway: phosphatidylglycerol biosynthesis (phospholipid metabolism) in Pseudacidovorax intermedius.
